1,4-dihydroxy-2-naphthoate biosynthesis in Kordia algicida OT-1

Class: Quinol/quinone metabolism. Proteins placed by automatic annotation (unreviewed entries).

Sub-pathway: 1,4-dihydroxy-2-naphthoate from chorismate
Step 2 of 7: 2-succinyl-5-enolpyruvyl-6-hydroxy-3-cyclohexene-1-carboxylic-acid synthase (EC 2.2.1.9). Genes: menD (KAOT1_03087, A9DV13)
  isochorismate + 2-oxoglutarate + H(+) = 5-enolpyruvoyl-6-hydroxy-2-succinyl-cyclohex-3-ene-1-carboxylate + CO2 [RHEA:25593]
Step 6 of 7: 1,4-dihydroxy-2-naphthoyl-CoA synthase (EC 4.1.3.36). Genes: menB (KAOT1_03122, A9DV30)
  2-succinylbenzoyl-CoA + H(+) = 1,4-dihydroxy-2-naphthoyl-CoA + H2O [RHEA:26562]

Not placed at a step:
Other members. Genes: KAOT1_02607 (A9DU98)
